oxalate degradation VI

Organism: Daucus carota subsp. Sativus
Source: CarrotCyc enzyme list, placed on PMN pathways by enzyme name (computationally predicted pathway/genome database)

Reaction steps:
1. coenzyme A + oxalate + ATP => oxalyl-CoA + diphosphate + AMP (EC 6.2.1.8; OXALATE--COA-LIGASE-RXN)
   enzyme: oxalate--CoA ligase, encoded by DCAR_020245, DCAR_009369
2. H+ + oxalyl-CoA => CO2 + formyl-CoA (EC 4.1.1.8; OXALYL-COA-DECARBOXYLASE-RXN)
   no enzyme is linked to this step in the database
3. H2O + formyl-CoA => H+ + formate + coenzyme A (EC 3.1.2.10; FORMYL-COA-HYDROLASE-RXN)
   no enzyme is linked to this step in the database
4. formate + NAD+ => CO2 + NADH (EC 1.17.1.9; 1.2.1.2-RXN)
   enzyme: formate dehydrogenase, encoded by DCAR_021682

Genes (3): DCAR_020245, DCAR_009369, DCAR_021682

Identifier: PWY-7985
Pathway class: Oxalate Degradation
Evidence in the reference record: computational

Summary (from the reference record of this pathway):
Oxalate is the most oxidized two-carbon compound. It is made in high concentrations by some plants and fungi and can reach high micromolar concentrations in soil. Oxalate is toxic to mammals but is metabolized by many bacteria and plants by various pathways. In high concentrations, it causes death in humans and animals because of its corrosive effects, while smaller amounts can cause various pathological disorders, including hyperoxaluria, calcium oxalate stones, pyridoxine deficiency, and even renal failure. In oxalate-accumulating plants, calcium oxalate crystal accumulation occurs in specialized idioblast cells. The crystals are thought to deter herbivore feeding [PMID 16514014] and may also serve a role in regulating free calcium levels [PMID 15862089]. EC 6.2.1.8, oxalate—CoA ligase, the key enzyme in this pathway, was originally reported from extracts of seeds from peas [PMID 13705596, 16655888] and eventually also from lupin, pumpkin and wheat germ [PMID 4288975]. The AAE3 gene that encodes the enzyme in Arabidopsis thaliana was discovered many years later. Assays with several carboxylic and fatty acids yielded very low activity, indicating that the enzyme is highly specific for oxalate. Two mutant strains were shown to have three-fold higher levels of oxalate compared with the wild type and to have reduced and delayed germination, indicating that the enzyme is required in Arabidopsis for oxalate degradation [PMID 22447686]. Studies of the orthologous enzyme from yeast suggested that the enzyme catalyzes the first step in an oxalate degradation pathway. Since no other oxalate degrading enzymes such as EC 4.1.1.2, oxalate decarboxylase, or EC 1.2.3.4, oxalate oxidase, have been found in yeast, the AAE3-dependent pathway of oxalate degradation may be the sole pathway of degrading oxalate to CO2 in yeast [PMID 24291261].
